Pathway: Styrene degradation - Marivirga arenosa
KEGG pathway marp00643
Organism: Marivirga arenosa (Prokaryotes > Bacteria > Bacteroidota > Marivirga)
The steps and any description are KEGG's general ones. This genome's genes are matched to them by orthology.
Only part of this genome's gene assignments is listed here.
Class: Metabolism > Xenobiotics biodegradation and metabolism

## Reactions
* 4-Fumarylacetoacetate => Fumarate + Acetoacetate. Acetoacetate + Fumarate <=> 4-Fumarylacetoacetate + H2O (R01364, EC 3.7.1.2). Catalysed by fumarylacetoacetase: fahA (QYS47_02075).
* Phenylacetonitrile => Phenylacetic acid. Phenylacetonitrile + 2 H2O <=> Phenylacetic acid + Ammonia (R07855, EC 3.5.5.1). Catalysed by nitrilase: QYS47_04215.
